Organism: Amborella trichopoda
Source: MapMan bin assignment (PLAZA 5.0)

Genes assigned to this bin (1):
- ATR0090G021

MapMan bin: Cell cycle organisation > organelle division > plastid division > dynamin-like protein (ARC5)
Identifier: 13.6.1.3
Parent bin: Cell cycle organisation > organelle division > plastid division
